# ITGB5
Organism: Gallus gallus

Ligands in cell-cell communication lists:
1. ADAM9: listed by ConnectomeDB2025; inferred from the human pair; PMID 11162558
2. ANGPTL4: listed by ConnectomeDB2025; inferred from the human pair; PMID 20952587
3. COL4A3: listed by ConnectomeDB2025; inferred from the human pair; PMID 14610079
4. CYR61: listed by ConnectomeDB2025; inferred from the human pair; PMID 11287419
5. FCER2: listed by ConnectomeDB2025; inferred from the human pair; PMID 22560905
6. FNDC5: listed by ConnectomeDB2025; inferred from the human pair; PMID 30550785
7. LTBP1: listed by ConnectomeDB2025; inferred from the human pair; PMID 12358597
8. MFGE8: listed by ConnectomeDB2025; inferred from the human pair; PMID 17620600
9. POSTN: listed by ConnectomeDB2025; inferred from the human pair; PMID 12235007
10. SPP1 (Osteopontin): listed by ConnectomeDB2025; inferred from the human pair; PMID 16005200, 7592829
11. THBS4: listed by ConnectomeDB2025; inferred from the human pair; PMID 32567740
12. VTN: listed by ConnectomeDB2025; inferred from the human pair; PMID 1532572, 1694173, 18599809